Gut microbiome atlas model msp_1361: Alanine, aspartate and glutamate metabolism
Organism: unclassified Porphyromonas (metagenomic species pangenome msp_1361)
8 reactions.
The model file names no subsystems; reactions are grouped by the subsystem or pathway that their identifiers have in BiGG, VMH, KEGG or MetaCyc, so a group may be only a fragment of its pathway.

1. L-Glutamate:NADP+ oxidoreductase (deaminating) (rxn00184), EC 1.4.1.3, 1.4.1.4
   NADPH + NH3 + 2-Oxoglutarate + H+ → H2O + NADP + L-Glutamate  (cytosol)

2. L-Glutamate:ammonia ligase (ADP-forming) (rxn00187), EC 6.3.1.2
   ATP + NH3 + L-Glutamate → ADP + Phosphate + L-Glutamine + H+  (cytosol)

3. L-Glutamate:NADP+ oxidoreductase (transaminating) (rxn00085), EC 1.4.1.13
   NADPH + 2-Oxoglutarate + L-Glutamine + H+ → NADP + 2 L-Glutamate  (cytosol)

4. 4-Aminobutanoate:2-oxoglutarate aminotransferase (rxn01204), EC 2.6.1.19
   2-Oxoglutarate + GABA ⇌ L-Glutamate + 4-Oxobutanoate  (cytosol)

5. L-Glutamine amidohydrolase (rxn00189), EC 3.5.1.2, 3.5.1.38, 6.3.5.5
   H2O + L-Glutamine → NH3 + L-Glutamate  (cytosol)

6. L-Asparagine amidohydrolase (rxn00342), EC 3.5.1.1, 3.5.1.38
   H2O + L-Asparagine → NH3 + L-Aspartate  (cytosol)

7. L-Aspartic acid:oxygen oxidoreductase (deaminating) (rxn00262), EC 1.4.3.2, 1.4.3.16
   H2O + O2 + L-Aspartate → NH3 + H2O2 + Oxaloacetate  (cytosol)

8. L-Aspartate ammonia-lyase (rxn00347), EC 3.5.1.38, 4.3.1.1
   L-Aspartate → NH3 + Fumarate  (cytosol)